Chlorocyclohexane and chlorobenzene degradation - Virgibacillus natechei
KEGG pathway vnt00361
Organism: Virgibacillus natechei (Prokaryotes > Bacteria > Bacilli > Virgibacillus)
The steps and any description are KEGG's general ones. This genome's genes are matched to them by orthology.
Only part of this genome's gene assignments is listed here.
Class: Metabolism > Xenobiotics biodegradation and metabolism

Reactions:
* 4-Chlorocatechol => 5-Chloro-2-hydroxymuconic semialdehyde. 4-Chlorocatechol + Oxygen <=> 5-Chloro-2-hydroxymuconic semialdehyde (R05406, EC 1.13.11.2). Catalysed by catechol 2,3-dioxygenase: OLD84_02810.
